CTP biosynthesis via salvage pathway in Dasyornis broadbenti

Class: Pyrimidine metabolism. Proteins placed by automatic annotation (unreviewed entries).

Sub-pathway: CTP from cytidine
Step 1 of 3: uridine/cytidine kinase (EC 2.7.1.48). Genes: Uckl1_1 (DASBRO_R07760, A0A7K6I419)
  uridine + ATP = UMP + ADP + H(+) [RHEA:16825]
  cytidine + ATP = CMP + ADP + H(+) [RHEA:24674]
Step 1 of 3: uridine/cytidine kinase (EC 2.7.1.48). Genes: Uck2 (DASBRO_R12651, A0A7K6HPL4), Uck1 (DASBRO_R14632, A0A7K6HR02)
  cytidine + ATP = CMP + ADP + H(+) [RHEA:24674]
  uridine + ATP = UMP + ADP + H(+) [RHEA:16825]
